Glycolysis in Nocardioides glacieisoli

Class: Carbohydrate degradation. Proteins placed by automatic annotation (unreviewed entries).

Sub-pathway: D-glyceraldehyde 3-phosphate and glycerone phosphate from D-glucose
Step 2 of 4: glucose-6-phosphate isomerase (EC 5.3.1.9). Genes: pgi (EUA06_03325, A0A4Q2S800)
  alpha-D-glucose 6-phosphate = beta-D-fructose 6-phosphate [RHEA:11816]
Step 4 of 4: fructose-bisphosphate aldolase (EC 4.1.2.13). Genes: fbaA (EUA06_04335, A0A4Q2RT86)
  beta-D-fructose 1,6-bisphosphate = D-glyceraldehyde 3-phosphate + dihydroxyacetone phosphate [RHEA:14729]

Sub-pathway: D-glyceraldehyde 3-phosphate from glycerone phosphate
Step 1 of 1: triose-phosphate isomerase (EC 5.3.1.1). Genes: tpiA (EUA06_03295, A0A4Q2S641)
  D-glyceraldehyde 3-phosphate = dihydroxyacetone phosphate [RHEA:18585]

Sub-pathway: pyruvate from D-glyceraldehyde 3-phosphate
Step 2 of 5: phosphoglycerate kinase (EC 2.7.2.3). Genes: pgk (EUA06_03290, A0A4Q2S862)
  (2R)-3-phosphoglycerate + ATP = (2R)-3-phospho-glyceroyl phosphate + ADP [RHEA:14801]
Step 3 of 5: phosphoglycerate mutase (2,3-diphosphoglycerate-dependent) (EC 5.4.2.11); phosphoglycerate mutase (2,3-diphosphoglycerate-independent) (EC 5.4.2.12). Genes: gpmA (EUA06_18960, A0A4V1RJI1)
  (2R)-2-phosphoglycerate = (2R)-3-phosphoglycerate [RHEA:15901]
Step 4 of 5: phosphopyruvate hydratase (EC 4.2.1.11). Genes: eno (EUA06_06560, A0A4V1RKK5)
  (2R)-2-phosphoglycerate = phosphoenolpyruvate + H2O [RHEA:10164]
Step 5 of 5: pyruvate kinase (EC 2.7.1.40). Genes: pyk (EUA06_11475, A0A4Q2RTZ9)
  pyruvate + ATP = phosphoenolpyruvate + ADP + H(+) [RHEA:18157]

Not placed at a step:
Other members. Genes: EUA06_02155 (A0A4Q2S488)
